Organism: Schrenkiella parvula
Source: MapMan bin assignment (PLAZA 5.0)

Subgroup 1 (7):
Sp2g02310, Sp3g06550, Sp7g19550, Sp1g07660, Sp6g01160, Sp1g10640, Sp2g06730

Subgroup 2 (1):
Sp2g01130

Subgroup 3 (2):
Sp5g33400 Sp6g36310

Subgroup 4 (5):
Sp1g07280, Sp1g26690, Sp4g17160, Sp4g21320, Sp7g18765

Subgroup 5 (1):
Sp2g11700

Subgroup 6 (3):
Sp5g13600, Sp5g13610, Sp6g38510

Subgroup 7 (1):
Sp2g26210

Subgroup 8 (1):
Sp3g18830

MapMan bin: Chromatin organisation > post-translational histone modification > histone lysine methylation > JmjC group histone demethylase activities
Identifier: 12.3.3.8
Parent bin: Chromatin organisation > post-translational histone modification > histone lysine methylation
Child terms with annotated genes: Chromatin organisation > post-translational histone modification > histone lysine methylation > JmjC group histone demethylase activities > histone demethylase (KDM3) (7); Chromatin organisation > post-translational histone modification > histone lysine methylation > JmjC group histone demethylase activities > histone demethylase (KDM5) (1); Chromatin organisation > post-translational histone modification > histone lysine methylation > JmjC group histone demethylase activities > histone demethylase (JMJD6) (2); Chromatin organisation > post-translational histone modification > histone lysine methylation > JmjC group histone demethylase activities > histone demethylase (PKDM7) (5); Chromatin organisation > post-translational histone modification > histone lysine methylation > JmjC group histone demethylase activities > histone demethylase (PKDM8) (1); Chromatin organisation > post-translational histone modification > histone lysine methylation > JmjC group histone demethylase activities > histone demethylase (PKDM9) (3); Chromatin organisation > post-translational histone modification > histone lysine methylation > JmjC group histone demethylase activities > histone demethylase (PKDM11) (1); Chromatin organisation > post-translational histone modification > histone lysine methylation > JmjC group histone demethylase activities > histone demethylase (PKDM12) (1)
